Pathway: Carbon fixation pathways in prokaryotes - Hominenteromicrobium mulieris
KEGG pathway hmb00720
Organism: Hominenteromicrobium mulieris (Prokaryotes > Bacteria > Clostridia > Hominenteromicrobium)
The steps and any description are KEGG's general ones. This genome's genes are matched to them by orthology.
Only part of this genome's gene assignments is listed here.
Class: Metabolism > Energy metabolism

Carbon fixation is an important pathway for autotrophs living in various environments. Plants and cyanobacteria fix CO2 as organic compounds using solar energy mainly by the reductive pentose phosphate cycle (also called Calvin cycle, Calvin-Benson cycle, or Calvin-Benson-Bassham cycle). There are, at least, five additional carbon fixation pathways known to exist in autotrophic bacteria and archaea, which differ in reducing compounds, energy source, and oxygen sensitivity of enzymes. (i) The reductive citric acid cycle (Arnon-Buchanan cycle) is found in microaerophiles and anaerobes, such as green sulfur bacteria. In one complete turn of this cycle, four molecules of CO2 are fixed by the enzymes that are sensitive to oxygen, resulting in the production of one molecule of oxaloacetate, which is itself an intermediate of the cycle. (ii) The reductive acetyl-CoA pathway (Wood-Ljungdahl pathway) is found in strictly anaerobic bacteria and archaea (Proteobacteria, Planctomycetes, Spirochaetes, and Euryarchaeota), some of which are methane-forming. A bifunctional enzyme, carbon monoxide dehydrogenase/acetyl-CoA synthase, catalyzes the reactions from CO2 to CO and from CO2 to a methyl group, and then to generate acetyl-CoA. (iii) The 3-hydroxypropionate bicycle is found in some green non-sulphur bacteria of the family Chloroflexaceae. In one complete turn of this bicycle, three molecules of bicarbonate are converted into one molecule of pyruvate. In addition, this bicycle provides the secondary benefit of useful intermediates for biosynthesis: acetyl-CoA, glyoxylate, and succinyl-CoA. (iv) The hydroxypropionate-hydroxybutyrate cycle is found in aerobic Crenarchaeota, Acidianus, Metallosphaera, and Sulfolobales. Some of the intermediates and the carboxylation reactions are the same as in the 3-hydroxypropionate bicycle. One complete turn of this cycle generates two molecules of acetyl-CoA, one of which is reutilized in the the cycle and the other is removed for cell material biosynthesis. (v) The dicarboxylate-hydroxybutyrate cycle was named after its intermediates: succinate (a kind of dicarboxylate) and hydroxybutyrate. This cycle has been found only in Ignicoccus hospitals, a strictly anaerobic hyperthermophilic archaea. Recent genome study suggests that this cycle may exist in Desulfurococcales (to which Ignicoccus belongs) and Thermoproteales (a taxon close to the origin of archaea). The first half of the cycle, from acetyl-CoA to succinate-CoA, corresponds to the reductive citric acid cycle and the latter half of the cycle, from succinate-CoA to two molecules of acetyl-CoA, corresponds to the hydroxypropionate-hydroxybutyrate cycle.

## Reactions
Acetyl-CoA => Malonyl-CoA. ATP + Acetyl-CoA + HCO3- <=> ADP + Orthophosphate + Malonyl-CoA (R00742, EC 6.4.1.2). Catalysed by acetyl-CoA carboxylase carboxyl transferase subunit beta: accD (ACI0CA_01045); acetyl-CoA carboxylase biotin carboxyl carrier protein: accB (ACI0CA_01030).
Fumarate <=> (S)-Malate. (S)-Malate <=> Fumarate + H2O (R01082, EC 4.2.1.2). Catalysed by fumarate hydratase subunit alpha: ACI0CA_03175; fumarate hydratase subunit beta: ACI0CA_03180.
Acetyl-CoA => Pyruvate. 2 Reduced ferredoxin + Acetyl-CoA + CO2 + 2 H+ <=> 2 Oxidized ferredoxin + Pyruvate + CoA (R01196, EC 1.2.7.1, 1.2.7.11). Catalysed by 2-oxoglutarate/2-oxoacid ferredoxin oxidoreductase subunit beta: ACI0CA_12710; pyruvate-ferredoxin/flavodoxin oxidoreductase: nifJ (ACI0CA_13185).
Acetyl-CoA => Pyruvate. Pyruvate + CoA + Oxidized flavodoxin <=> Acetyl-CoA + CO2 + Reduced flavodoxin (R10866, EC 1.2.8.1). Catalysed by pyruvate-ferredoxin/flavodoxin oxidoreductase: nifJ.
Pyruvate => Phosphoenolpyruvate. ATP + Pyruvate + Orthophosphate <=> AMP + Phosphoenolpyruvate + Diphosphate (R00206, EC 2.7.9.1). Catalysed by pyruvate, orthophosphate dikinase: ppdK (ACI0CA_03875).
Succinyl-CoA => 2-Oxoglutarate. 2 Reduced ferredoxin + Succinyl-CoA + CO2 + 2 H+ <=> 2 Oxidized ferredoxin + 2-Oxoglutarate + CoA (R01197, EC 1.2.7.11, 1.2.7.3). Catalysed by 2-oxoglutarate/2-oxoacid ferredoxin oxidoreductase subunit beta: ACI0CA_12710.
10-Formyltetrahydrofolate => 5,10-Methenyltetrahydrofolate. 5,10-Methenyltetrahydrofolate + H2O <=> 10-Formyltetrahydrofolate + H+ (R01655, EC 3.5.4.9). Catalysed by methylenetetrahydrofolate dehydrogenase (NADP+) / methenyltetrahydrofolate cyclohydrolase: folD (ACI0CA_07020).
5,10-Methenyltetrahydrofolate => 5,10-Methylenetetrahydrofolate. 5,10-Methylenetetrahydrofolate + NADP+ <=> 5,10-Methenyltetrahydrofolate + NADPH (R01220, EC 1.5.1.5). Catalysed by methylenetetrahydrofolate dehydrogenase (NADP+) / methenyltetrahydrofolate cyclohydrolase: folD.
